A KEGG organism pathway
Organism: Drosophila simulans (Eukaryotes > Animals > Insects > Diptera)
The steps and any description are KEGG's general ones. This genome's genes are matched to them by orthology.

[Reaction sequence 1 (genes listed for only part of it)]
(1) UDP-glucose <=> UDP-glucuronate. UDP-glucose + H2O + 2 NAD+ <=> UDP-glucuronate + 2 NADH + 2 H+ (R00286, EC 1.1.1.22). Catalysed by UDPglucose 6-dehydrogenase: Dsim_GD13103 (Dsimw501_GD13103).
(2) UDP-glucuronate <=> beta-D-Glucuronoside. UDP-glucuronate + ROH <=> UDP + beta-D-Glucuronoside (R01383, EC 2.4.1.17). Catalysed by glucuronosyltransferase: Dsim_GD24083 (Dsimw501_GD24083), Dsim_GD24084 (Dsimw501_GD24084), Dsim_GD12307 (Dsimw501_GD12307), Dsim_GD21706 (Dsimw501_GD21706), Dsim_GD25513 (Dsimw501_GD25513), Dsim_GD23396 (Dsimw501_GD23396), Dsim_GD23245 (Dsimw501_GD23245), Dsim_GD16447 (Dsimw501_GD16447), Dsim_GD12034 (Dsimw501_GD12034), Dsim_GD18734 (Dsimw501_GD18734), Dsim_GD20680 (Dsimw501_GD20680), Dsim_GD20681 (Dsimw501_GD20681), Dsim_GD20683 (Dsimw501_GD20683), Dsim_GD20684 (Dsimw501_GD20684), Dsim_GD20686 (Dsimw501_GD20686), Dsim_GD23454 (Dsimw501_GD23454), Dsim_GD18859 (Dsimw501_GD18859), Dsim_GD24158 (Dsimw501_GD24158), Dsim_GD24159 (Dsimw501_GD24159), Dsim_GD24160 (Dsimw501_GD24160), Dsim_GD29191 (Dsimw501_GD29191), Dsim_GD20543 (Dsimw501_GD20543), Dsim_GD25117 (Dsimw501_GD25117), Dsim_GD25217 (Dsimw501_GD25217), Dsim_GD25218 (Dsimw501_GD25218), Dsim_GD27744 (Dsimw501_GD27744), Dsim_GD19978 (Dsimw501_GD19978).
(3) beta-D-Glucuronoside => D-Glucuronate. H2O + beta-D-Glucuronoside <=> D-Glucuronate + Alcohol (R01478, EC 3.2.1.31). Catalysed by beta-glucuronidase: Dsim_GD25338 (Dsimw501_GD25338), Dsim_GD28077 (Dsimw501_GD28077).
(4) D-Glucuronate <=> L-Gulonate. L-Gulonate + NADP+ <=> D-Glucuronate + NADPH + H+ (R01481, EC 1.1.1.2). Catalysed by alcohol dehydrogenase (NADP+): Dsim_GD19441 (Dsimw501_GD19441).
(5) L-Gulonate <=> 3-Dehydro-L-gulonate. L-Gulonate + NAD+ <=> 3-Dehydro-L-gulonate + NADH + H+ (R02640, EC 1.1.1.45). Catalysed by L-gulonate 3-dehydrogenase: Dsim_GD11066 (Dsimw501_GD11066), Dsim_GD24495 (Dsimw501_GD24495).
(6) 3-Dehydro-L-gulonate <=> L-Xylulose. Reaction R01905. No gene is listed for this step.
(7) L-Xylulose <=> Xylitol. Xylitol + NADP+ <=> L-Xylulose + NADPH + H+ (R01904, EC 1.1.1.10). Catalysed by L-xylulose reductase: Dsim_GD24467 (Dsimw501_GD24467).
(8) Xylitol <=> D-Xylulose. Xylitol + NAD+ <=> D-Xylulose + NADH + H+ (R01896, EC 1.1.1.14). Catalysed by L-iditol 2-dehydrogenase: Dsim_GD19902 (Dsimw501_GD19902), Dsim_GD18723 (Dsimw501_GD18723).
(9) D-Xylulose <=> D-Xylulose 5-phosphate. ATP + D-Xylulose <=> ADP + D-Xylulose 5-phosphate (R01639, EC 2.7.1.17). Catalysed by xylulokinase: Dsim_GD19126 (Dsimw501_GD19126).

[Further reactions]
D-Glucose 1-phosphate => UDP-glucose. UTP + D-Glucose 1-phosphate <=> Diphosphate + UDP-glucose (R00289, EC 2.7.7.9). Catalysed by UTP--glucose-1-phosphate uridylyltransferase: Dsim_GD12937 (Dsimw501_GD12937).
Xylitol <=> D-Xylose. Xylitol + NADP+ <=> D-Xylose + NADPH + H+ (R01431, EC 1.1.1.21). Catalysed by aldehyde reductase: Dsim_GD10303 (Dsimw501_GD10303), Dsim_GD12788 (Dsimw501_GD12788), Dsim_GD12789 (Dsimw501_GD12789), Dsim_GD13308 (Dsimw501_GD13308), Dsim_GD13309 (Dsimw501_GD13309).
D-Xylose => D-Xylonolactone. D-Xylose + NADP+ <=> D-Xylonolactone + NADPH + H+ (R01430, EC 1.1.1.179). Catalysed by dihydrodiol dehydrogenase / D-xylose 1-dehydrogenase (NADP): Dsim_GD11964 (Dsimw501_GD11964), Dsim_GD22839 (Dsimw501_GD22839), Dsim_GD22840 (Dsimw501_GD22840).
D-Ribulose 5-phosphate <=> D-Xylulose 5-phosphate (R01529, EC 5.1.3.1). Catalysed by ribulose-phosphate 3-epimerase: Dsim_GD10239 (Dsimw501_GD10239).
D-Ribulose <=> D-Ribulose 5-phosphate. ATP + D-Ribulose <=> ADP + D-Ribulose 5-phosphate (R01526, EC 2.7.1.47). Catalysed by D-ribulokinase: Dsim_GD13301 (Dsimw501_GD13301).
L-Arabitol <=> L-Arabinose. L-Arabitol + NAD+ <=> L-Arabinose + NADH + H+ (R01758, EC 1.1.1.21). Catalysed by aldehyde reductase: Dsim_GD10303, Dsim_GD12788, Dsim_GD12789, Dsim_GD13308, Dsim_GD13309.
L-Arabitol <=> L-Arabinose. L-Arabitol + NADP+ <=> L-Arabinose + NADPH + H+ (R01759, EC 1.1.1.21). Catalysed by aldehyde reductase: Dsim_GD10303, Dsim_GD12788, Dsim_GD12789, Dsim_GD13308, Dsim_GD13309.

Name of this pathway: Pentose and glucuronate interconversions - Drosophila simulans
KEGG pathway dsi00040
Class: Metabolism > Carbohydrate metabolism

[Modules complete in this genome]
Glucuronate pathway (uronate pathway) (M00014)
